Pathway: Epithelial cell signaling in Helicobacter pylori infection - Campylobacter showae
KEGG pathway csho05120
Organism: Campylobacter showae (Prokaryotes > Bacteria > Campylobacterota > Campylobacter)
Derived from the reference map by orthology, which does not show that the pathway is active here.
Class: Human Diseases > Infectious disease: bacterial

## Genes
  CSHOW_0705: collagenase-like peptidase, U32 family [K08303; EC 3.4.-.-]
